A KEGG organism pathway
Organism: Vicugna pacos (alpaca) (Eukaryotes > Animals > Mammals > Artiodactyla)
Projected from a reference pathway through KEGG orthologs, so not all of it need apply to this organism.

Reaction sequence 1:
(1) L-Ornithine <=> L-Glutamate 5-semialdehyde. L-Ornithine + 2-Oxoglutarate <=> L-Glutamate 5-semialdehyde + L-Glutamate (R00667, EC 2.6.1.13). Catalysed by ornithine--oxo-acid transaminase: OAT (102531464).
(2) L-Glutamate 5-semialdehyde <=> (S)-1-Pyrroline-5-carboxylate. L-Glutamate 5-semialdehyde <=> (S)-1-Pyrroline-5-carboxylate + H2O (R03314). Non-enzymatic.
(3) (S)-1-Pyrroline-5-carboxylate <=> L-Proline. L-Proline + NAD+ <=> (S)-1-Pyrroline-5-carboxylate + NADH + H+ (R01248, EC 1.5.1.2). Catalysed by pyrroline-5-carboxylate reductase: PYCR3 (102526641), PYCR2 (102526744), PYCR1 (102529715). Alternatively: L-Proline + NADP+ <=> (S)-1-Pyrroline-5-carboxylate + NADPH + H+ (R01251, EC 1.5.1.2). Catalysed by pyrroline-5-carboxylate reductase: PYCR3, PYCR2, PYCR1.
(4) L-Proline => (S)-1-Pyrroline-5-carboxylate. L-Proline + Quinone <=> (S)-1-Pyrroline-5-carboxylate + Hydroquinone (R01253, EC 1.5.5.2). Catalysed by proline dehydrogenase: PRODH (102526107).

Reaction sequence 2:
(1) L-Arginine <=> Guanidinoacetate. L-Arginine + Glycine <=> L-Ornithine + Guanidinoacetate (R00565, EC 2.1.4.1). Catalysed by glycine amidinotransferase: GATM (102544379).
(2) Guanidinoacetate => Creatine. S-Adenosyl-L-methionine + Guanidinoacetate <=> S-Adenosyl-L-homocysteine + Creatine (R01883, EC 2.1.1.2). Catalysed by guanidinoacetate N-methyltransferase: GAMT (102544140).
(3) Creatine => Phosphocreatine. ATP + Creatine <=> ADP + Phosphocreatine (R01881, EC 2.7.3.2). Catalysed by creatine kinase: CKB (102528668), CKMT2 (102529069), CKMT1A (102537791); creatine kinase M-type: CKM (102542080).
(4) Phosphocreatine => Creatinine. Phosphocreatine <=> Creatinine + Orthophosphate (R07420). Non-enzymatic.

Reaction sequence 3:
(1) L-Glutamate => L-Glutamyl 5-phosphate. ATP + L-Glutamate <=> ADP + L-Glutamyl 5-phosphate (R00239, EC 2.7.2.11). Catalysed by delta-1-pyrroline-5-carboxylate synthetase: ALDH18A1 (102533988).
(2) L-Glutamyl 5-phosphate => L-Glutamate 5-semialdehyde. L-Glutamate 5-semialdehyde + Orthophosphate + NADP+ <=> L-Glutamyl 5-phosphate + NADPH + H+ (R03313, EC 1.2.1.41). Catalysed by delta-1-pyrroline-5-carboxylate synthetase: ALDH18A1.
(3) L-Glutamate 5-semialdehyde <=> (S)-1-Pyrroline-5-carboxylate. L-Glutamate 5-semialdehyde <=> (S)-1-Pyrroline-5-carboxylate + H2O (R03314). Non-enzymatic.
(4) (S)-1-Pyrroline-5-carboxylate <=> L-Proline. Reaction R01251 (PYCR3, PYCR2, PYCR1), as in step 3 of reaction sequence 1.

Reaction sequence 4:
(1) L-Arginine => L-Ornithine. L-Arginine + H2O <=> L-Ornithine + Urea (R00551, EC 3.5.3.1). Catalysed by arginase: ARG1 (102536948), ARG2 (102542135).
(2) L-Ornithine => Putrescine. L-Ornithine <=> Putrescine + CO2 (R00670, EC 4.1.1.17). Catalysed by ornithine decarboxylase: 102531411, ODC1 (102544614).

Reaction sequence 5 (genes listed for only part of it):
(1) Putrescine => N-Acetylputrescine. Reaction R01156. No gene is listed for this step.
(2) N-Acetylputrescine => N4-Acetylaminobutanal. N-Acetylputrescine + H2O + Oxygen <=> N4-Acetylaminobutanal + Ammonia + Hydrogen peroxide (R04025, EC 1.4.3.4). Catalysed by monoamine oxidase: MAOA (102543584), MAOB (102543830).
(3) N4-Acetylaminobutanal => 4-Acetamidobutanoate. N4-Acetylaminobutanal + NAD+ + H2O <=> 4-Acetamidobutanoate + NADH + H+ (R05050, EC 1.2.1.3). Catalysed by aldehyde dehydrogenase (NAD+): ALDH2 (102532023), ALDH3A2 (102542020), ALDH1B1 (107033490); aldehyde dehydrogenase family 9 member A1: ALDH9A1 (102541141); aldehyde dehydrogenase family 7 member A1: ALDH7A1 (102531076).
(4) 4-Acetamidobutanoate => 4-Aminobutanoate. Reaction R01987. No gene is listed for this step.

Reaction sequence 6 (genes listed for only part of it):
(1) L-Arginine => Agmatine. L-Arginine <=> Agmatine + CO2 (R00566, EC 4.1.1.19). Catalysed by arginine decarboxylase: AZIN2 (102534623).
(2) Agmatine => Putrescine. Reaction R01157. No gene is listed for this step.
(3) New starting compound: S-Adenosyl-L-methionine => S-Adenosylmethioninamine. S-Adenosyl-L-methionine + H+ <=> S-Adenosylmethioninamine + CO2 (R00178, EC 4.1.1.50). Catalysed by S-adenosylmethionine decarboxylase: AMD1 (102536353).
(4) S-Adenosylmethioninamine + Putrescine => Spermidine. S-Adenosylmethioninamine + Putrescine <=> 5'-Methylthioadenosine + Spermidine (R01920, EC 2.5.1.16). Catalysed by spermidine synthase: SRM (102533209).

Further reactions:
* L-Glutamate 5-semialdehyde => L-Glutamate. L-Glutamate 5-semialdehyde + NADP+ + H2O <=> L-Glutamate + NADPH + H+ (R13148, EC 1.2.1.88). Catalysed by 1-pyrroline-5-carboxylate dehydrogenase: ALDH4A1 (102544081).
* L-Arginine => N(omega)-Hydroxyarginine. L-Arginine + Oxygen + NADPH + H+ <=> N(omega)-Hydroxyarginine + NADP+ + H2O (R00558, EC 1.14.13.39). Catalysed by nitric-oxide synthase, brain: NOS1 (102542069); nitric-oxide synthase, inducible: NOS2 (102534932); nitric-oxide synthase, endothelial: NOS3 (102536194).
* N(omega)-Hydroxyarginine => Nitric oxide. NADPH + 2 N(omega)-Hydroxyarginine + 2 Oxygen + H+ <=> NADP+ + 2 Nitric oxide + 2 L-Citrulline + 2 H2O (R00111, EC 1.14.13.39). Catalysed by nitric-oxide synthase, brain: NOS1; nitric-oxide synthase, inducible: NOS2; nitric-oxide synthase, endothelial: NOS3.
* 4-Guanidinobutanoate <=> 4-Aminobutanoate. 4-Guanidinobutanoate + H2O <=> 4-Aminobutanoate + Urea (R01990, EC 3.5.3.7). Catalysed by taurocyamine/4-guanidinobutanoate/3-guanidinopropanoate hydrolase: AGMAT (102537502).
* 4-Aminobutanoate => 4-Guanidinobutanoate. L-Arginine + 4-Aminobutanoate <=> L-Ornithine + 4-Guanidinobutanoate (R01989, EC 2.1.4.1). Catalysed by glycine amidinotransferase: GATM.
* 4-Aminobutanoate <=> Homocarnosine. ATP + L-Histidine + 4-Aminobutanoate <=> ADP + Orthophosphate + Homocarnosine (R01991, EC 6.3.2.11). Catalysed by carnosine synthase: CARNS1 (102536997).
* 4-Aminobutanoate => Homocarnosine. Homocarnosine + H2O <=> 4-Aminobutanoate + L-Histidine (R01992, EC 3.4.13.18, 3.4.13.20). Catalysed by beta-Ala-His dipeptidase: CNDP1 (102545337); cytosolic nonspecific dipeptidase: CNDP2 (102541579).
* Putrescine => 4-Aminobutyraldehyde. Putrescine + Oxygen + H2O <=> 4-Aminobutyraldehyde + Ammonia + Hydrogen peroxide (R01151, EC 1.4.3.22). Catalysed by diamine oxidase: AOC1 (102536442).
* 4-Aminobutyraldehyde => 4-Aminobutanoate. 4-Aminobutyraldehyde + NADP+ + H2O <=> 4-Aminobutanoate + NADPH + H+ (R01986, EC 1.2.1.3). Catalysed by aldehyde dehydrogenase (NAD+): ALDH2, ALDH3A2, ALDH1B1; aldehyde dehydrogenase family 9 member A1: ALDH9A1; aldehyde dehydrogenase family 7 member A1: ALDH7A1.
* 4-Aminobutyraldehyde => 4-Aminobutanoate. 4-Aminobutyraldehyde + NAD+ + H2O <=> 4-Aminobutanoate + NADH + H+ (R02549, EC 1.2.1.3). Catalysed by aldehyde dehydrogenase (NAD+): ALDH2, ALDH3A2, ALDH1B1; aldehyde dehydrogenase family 9 member A1: ALDH9A1; aldehyde dehydrogenase family 7 member A1: ALDH7A1.
* Putrescine => N-Acetylputrescine. Acetyl-CoA + Putrescine <=> CoA + N-Acetylputrescine (R01154, EC 2.3.1.57). Catalysed by diamine N-acetyltransferase: SAT2 (102531444), SAT1 (102538371).
* S-Adenosylmethioninamine + Spermidine => Spermine. S-Adenosylmethioninamine + Spermidine <=> 5'-Methylthioadenosine + Spermine (R02869, EC 2.5.1.22). Catalysed by spermine synthase: SMS (102542013), 102543981.
* Spermine => Spermidine. Spermine + Oxygen + H2O <=> Spermidine + 3-Aminopropanal + Hydrogen peroxide (R09076, EC 1.5.3.16). Catalysed by spermine oxidase: SMOX (102544779).
* L-Glutamate 5-semialdehyde => L-Glutamate. L-Glutamate 5-semialdehyde + NAD+ + H2O <=> L-Glutamate + NADH + H+ (R00245, EC 1.2.1.88). Catalysed by 1-pyrroline-5-carboxylate dehydrogenase: ALDH4A1.
* (S)-1-Pyrroline-5-carboxylate => L-Glutamate. (S)-1-Pyrroline-5-carboxylate + NAD+ + 2 H2O <=> L-Glutamate + NADH + H+ (R00707, EC 1.2.1.88). Catalysed by 1-pyrroline-5-carboxylate dehydrogenase: ALDH4A1.
* L-Proline => Hydroxyproline. L-Proline + 2-Oxoglutarate + Oxygen <=> Hydroxyproline + Succinate + CO2 (R01252, EC 1.14.11.2). Catalysed by prolyl 4-hydroxylase: P4HA3 (102526015), P4HA1 (102537292), P4HA2 (102543161).
* Hydroxyproline => L-1-Pyrroline-3-hydroxy-5-carboxylate. Hydroxyproline + Quinone <=> L-1-Pyrroline-3-hydroxy-5-carboxylate + Hydroquinone (R03295, EC 1.5.5.3). Catalysed by hydroxyproline dehydrogenase: PRODH2 (102527118).
* L-1-Pyrroline-3-hydroxy-5-carboxylate => Hydroxyproline. Hydroxyproline + NAD+ <=> L-1-Pyrroline-3-hydroxy-5-carboxylate + NADH + H+ (R03291, EC 1.5.1.2). Catalysed by pyrroline-5-carboxylate reductase: PYCR3, PYCR2, PYCR1.
* L-1-Pyrroline-3-hydroxy-5-carboxylate => Hydroxyproline. Hydroxyproline + NADP+ <=> L-1-Pyrroline-3-hydroxy-5-carboxylate + NADPH + H+ (R03293, EC 1.5.1.2). Catalysed by pyrroline-5-carboxylate reductase: PYCR3, PYCR2, PYCR1.
* L-4-Hydroxyglutamate semialdehyde => L-erythro-4-Hydroxyglutamate. L-erythro-4-Hydroxyglutamate + NADH + H+ <=> L-4-Hydroxyglutamate semialdehyde + NAD+ + H2O (R05051, EC 1.2.1.88). Catalysed by 1-pyrroline-5-carboxylate dehydrogenase: ALDH4A1.
* L-erythro-4-Hydroxyglutamate => (4R)-4-Hydroxy-2-oxoglutarate. L-erythro-4-Hydroxyglutamate + 2-Oxoglutarate <=> (4R)-4-Hydroxy-2-oxoglutarate + L-Glutamate (R05052, EC 2.6.1.1). Catalysed by aspartate aminotransferase, cytoplasmic: GOT1L1 (102524851), GOT1 (102537322); aspartate aminotransferase, mitochondrial: GOT2 (102541917).
* (4R)-4-Hydroxy-2-oxoglutarate => Glyoxylate + Pyruvate. (4R)-4-Hydroxy-2-oxoglutarate <=> Pyruvate + Glyoxylate (R00471, EC 4.1.3.16). Catalysed by 4-hydroxy-2-oxoglutarate aldolase: HOGA1 (102541568).
* L-1-Pyrroline-3-hydroxy-5-carboxylate => L-erythro-4-Hydroxyglutamate. L-1-Pyrroline-3-hydroxy-5-carboxylate + NAD+ + 2 H2O <=> L-erythro-4-Hydroxyglutamate + NADH + H+ (R04444, EC 1.2.1.88). Catalysed by 1-pyrroline-5-carboxylate dehydrogenase: ALDH4A1.
* L-1-Pyrroline-3-hydroxy-5-carboxylate => L-erythro-4-Hydroxyglutamate. L-1-Pyrroline-3-hydroxy-5-carboxylate + NADP+ + 2 H2O <=> L-erythro-4-Hydroxyglutamate + NADPH + H+ (R04445, EC 1.2.1.88). Catalysed by 1-pyrroline-5-carboxylate dehydrogenase: ALDH4A1.
* D-Proline => 1-Pyrroline-2-carboxylate. D-Proline + Oxygen <=> 1-Pyrroline-2-carboxylate + Hydrogen peroxide (R02894, EC 1.4.3.3). Catalysed by D-amino-acid oxidase: DAO (102533416).
* Peptide => L-Proline. Peptide + H2O <=> L-Proline + Peptide (R00135, EC 3.4.11.5). Catalysed by cytosol aminopeptidase: LAP3 (102539110).
* trans-3-Hydroxy-L-proline => 1-Pyrroline-2-carboxylate. trans-3-Hydroxy-L-proline <=> 1-Pyrroline-2-carboxylate + H2O (R04374, EC 4.2.1.77). Catalysed by trans-L-3-hydroxyproline dehydratase: L3HYPDH (102545772).

The pathway described above: Arginine and proline metabolism - Vicugna pacos (alpaca)
KEGG pathway vpc00330
Class: Metabolism > Amino acid metabolism

Modules complete in this genome:
* Polyamine biosynthesis, arginine => ornithine => putrescine (M00134)
* GABA biosynthesis, eukaryotes, putrescine => GABA (M00135)
* Creatine pathway (M00047)
* Proline biosynthesis, glutamate => proline (M00015)
* Proline degradation, proline => glutamate (M00970)
* Proline metabolism (M00972)
